Regulon: PSME_00022730 targets
Species: Pseudotsuga menziesii
Database: PlantRegMap
Method: promoter scan with the factor's binding motif, no further support

Genes with the motif in their promoter (503):
PSME_00002591, PSME_00033274, PSME_00040131, PSME_00003316, PSME_00025886, PSME_00009093, PSME_00025122, PSME_00026381, PSME_00054970, PSME_00045516, PSME_00040887, PSME_00016216, PSME_00015329, PSME_00009092, PSME_00002673, PSME_00022137, PSME_00025719, PSME_00041408, PSME_00009448, PSME_00027422, PSME_00032898, PSME_00033600, PSME_00031559, PSME_00028675, PSME_00012560,
PSME_00013340, PSME_00008303, PSME_00049829, PSME_00010076, PSME_00024542, PSME_00021555, PSME_00019582, PSME_00047139, PSME_00054446, PSME_00003385, PSME_00034502, PSME_00029407, PSME_00055014, PSME_00043367, PSME_00014983, PSME_00040038, PSME_00026720, PSME_00021868, PSME_00043954, PSME_00032477, PSME_00021820, PSME_00033239, PSME_00031513, PSME_00049979, PSME_00026095,
PSME_00039858, PSME_00003937, PSME_00039957, PSME_00032901, PSME_00011636, PSME_00012665, PSME_00013475, PSME_00052605, PSME_00042891, PSME_00028462, PSME_00056723, PSME_00012756, PSME_00046617, PSME_00050574, PSME_00040346, PSME_00020464, PSME_00054635, PSME_00012476, PSME_00020240, PSME_00049558, PSME_00003207, PSME_00001921, PSME_00016294, PSME_00014275, PSME_00028760,
PSME_00014566, PSME_00009120, PSME_00037541, PSME_00001591, PSME_00007738, PSME_00053655, PSME_00022174, PSME_00008797, PSME_00028063, PSME_00038642, PSME_00014423, PSME_00029608, PSME_00026961, PSME_00034537, PSME_00021556, PSME_00005575, PSME_00046955, PSME_00057099, PSME_00042542, PSME_00041453, PSME_00025841, PSME_00020410, PSME_00034070, PSME_00023704, PSME_00032448,
PSME_00021473, PSME_00002819, PSME_00011632, PSME_00054345, PSME_00011572, PSME_00042734, PSME_00036335, PSME_00040335, PSME_00040028, PSME_00045723, PSME_00039420, PSME_00035023, PSME_00049556, PSME_00007588, PSME_00010577, PSME_00035329, PSME_00005123, PSME_00004225, PSME_00001026, PSME_00042171, PSME_00050073, PSME_00012654, PSME_00012044, PSME_00025949, PSME_00051406,
PSME_00013637, PSME_00010544, PSME_00054518, PSME_00020587, PSME_00017126, PSME_00051353, PSME_00044148, PSME_00040633, PSME_00031154, PSME_00037311, PSME_00013855, PSME_00020600, PSME_00022957, PSME_00022608, PSME_00005873, PSME_00010954, PSME_00038951, PSME_00010937, PSME_00019895, PSME_00015649, PSME_00053409, PSME_00047165, PSME_00053214, PSME_00005074, PSME_00000531,
PSME_00028497, PSME_00035247, PSME_00054978, PSME_00054148, PSME_00003092, PSME_00027562, PSME_00056978, PSME_00004877, PSME_00024198, PSME_00024586, PSME_00042232, PSME_00007891, PSME_00021885, PSME_00044543, PSME_00039380, PSME_00036947, PSME_00036187, PSME_00049948, PSME_00001407, PSME_00034559, PSME_00021378, PSME_00018528, PSME_00027335, PSME_00026410, PSME_00018949,
PSME_00048467, PSME_00008408, PSME_00039286, PSME_00008547, PSME_00042094, PSME_00010903, PSME_00016476, PSME_00003513, PSME_00015015, PSME_00010527, PSME_00016834, PSME_00038520, PSME_00046404, PSME_00002789, PSME_00019504, PSME_00003544, PSME_00027331, PSME_00017502, PSME_00004461, PSME_00033173, PSME_00034880, PSME_00014312, PSME_00056447, PSME_00017933, PSME_00012912,
PSME_00021666, PSME_00024349, PSME_00029409, PSME_00048436, PSME_00034157, PSME_00053578, PSME_00017624, PSME_00050442, PSME_00041317, PSME_00026555, PSME_00045369, PSME_00032548, PSME_00021888, PSME_00048226, PSME_00036892, PSME_00029144, PSME_00014616, PSME_00025627, PSME_00054544, PSME_00053596, PSME_00036141, PSME_00029655, PSME_00022288, PSME_00028990, PSME_00045648,
PSME_00029406, PSME_00040911, PSME_00002557, PSME_00020625, PSME_00006044, PSME_00025567, PSME_00004337, PSME_00016745, PSME_00013507, PSME_00028348, PSME_00030520, PSME_00020023, PSME_00047397, PSME_00021060, PSME_00020974, PSME_00012288, PSME_00039545, PSME_00011561, PSME_00042475, PSME_00010770, PSME_00036428, PSME_00033787, PSME_00023415, PSME_00014084, PSME_00041377,
PSME_00024638, PSME_00010045, PSME_00055115, PSME_00000197, PSME_00042309, PSME_00004183, PSME_00000451, PSME_00023409, PSME_00051297, PSME_00036696, PSME_00034208, PSME_00054115, PSME_00035232, PSME_00026377, PSME_00003384, PSME_00024909, PSME_00053258, PSME_00011035, PSME_00046357, PSME_00020545, PSME_00006001, PSME_00009155, PSME_00006388, PSME_00026077, PSME_00055349,
PSME_00027532, PSME_00022950, PSME_00044164, PSME_00016233, PSME_00054837, PSME_00035903, PSME_00036057, PSME_00012148, PSME_00041865, PSME_00023380, PSME_00014574, PSME_00027651, PSME_00042462, PSME_00023062, PSME_00046284, PSME_00025972, PSME_00037825, PSME_00054739, PSME_00034015, PSME_00051203, PSME_00013007, PSME_00042145, PSME_00049033, PSME_00001843, PSME_00041470,
PSME_00046648, PSME_00013428, PSME_00013559, PSME_00017565, PSME_00034928, PSME_00022785, PSME_00018383, PSME_00052673, PSME_00007637, PSME_00048660, PSME_00043128, PSME_00046500, PSME_00031653, PSME_00039773, PSME_00039934, PSME_00006967, PSME_00011839, PSME_00002464, PSME_00006522, PSME_00042689, PSME_00018034, PSME_00012066, PSME_00007357, PSME_00040704, PSME_00043798,
PSME_00056811, PSME_00028171, PSME_00047140, PSME_00008280, PSME_00003850, PSME_00028304, PSME_00016704, PSME_00016072, PSME_00044807, PSME_00025774, PSME_00021634, PSME_00009824, PSME_00051056, PSME_00047893, PSME_00002417, PSME_00042173, PSME_00033634, PSME_00029408, PSME_00028794, PSME_00013716, PSME_00025488, PSME_00047648, PSME_00050546, PSME_00024240, PSME_00016417,
PSME_00045290, PSME_00015428, PSME_00030919, PSME_00006242, PSME_00026728, PSME_00019885, PSME_00033467, PSME_00053844, PSME_00009449, PSME_00012479, PSME_00021474, PSME_00034836, PSME_00003406, PSME_00018523, PSME_00049274, PSME_00027990, PSME_00014598, PSME_00007073, PSME_00038421, PSME_00001501, PSME_00006328, PSME_00023860, PSME_00026053, PSME_00005168, PSME_00055338,
PSME_00010948, PSME_00006936, PSME_00039361, PSME_00046726, PSME_00049573, PSME_00020278, PSME_00045827, PSME_00003825, PSME_00039137, PSME_00033475, PSME_00045773, PSME_00057191, PSME_00025853, PSME_00017563, PSME_00043350, PSME_00057193, PSME_00056077, PSME_00004431, PSME_00049555, PSME_00020200, PSME_00033217, PSME_00030929, PSME_00029130, PSME_00056194, PSME_00043992,
PSME_00043712, PSME_00022461, PSME_00022915, PSME_00053451, PSME_00025948, PSME_00017289, PSME_00017122, PSME_00023235, PSME_00006241, PSME_00050156, PSME_00035595, PSME_00033952, PSME_00014701, PSME_00035591, PSME_00025703, PSME_00017167, PSME_00037006, PSME_00047765, PSME_00004131, PSME_00029405, PSME_00017806, PSME_00025216, PSME_00040348, PSME_00013692, PSME_00020601,
PSME_00022229, PSME_00018582, PSME_00031450, PSME_00019838, PSME_00007179, PSME_00039862, PSME_00039433, PSME_00046951, PSME_00012173, PSME_00038811, PSME_00024626, PSME_00012914, PSME_00035491, PSME_00039820, PSME_00042348, PSME_00002252, PSME_00011260, PSME_00014546, PSME_00006679, PSME_00033538, PSME_00039448, PSME_00047642, PSME_00044855, PSME_00018572, PSME_00057042,
PSME_00038920, PSME_00035616, PSME_00016331, PSME_00003541, PSME_00020413, PSME_00019432, PSME_00056655, PSME_00021711, PSME_00004305, PSME_00056431, PSME_00042216, PSME_00035037, PSME_00045830, PSME_00023911, PSME_00024571, PSME_00037988, PSME_00033983, PSME_00033547, PSME_00011532, PSME_00043348, PSME_00008695, PSME_00028728, PSME_00033314, PSME_00043795, PSME_00055319,
PSME_00052803, PSME_00036810, PSME_00038937, PSME_00009201, PSME_00005618, PSME_00030273, PSME_00054805, PSME_00015425, PSME_00035553, PSME_00043973, PSME_00012223, PSME_00054400, PSME_00012439, PSME_00041031, PSME_00022034, PSME_00026699, PSME_00045711, PSME_00045668, PSME_00015290, PSME_00003386, PSME_00001544, PSME_00053835, PSME_00004574, PSME_00015538, PSME_00013986,
PSME_00023758, PSME_00006941, PSME_00025856
